RNA biosynthesis > RNA polymerase II-dependent transcription > transcription initiation > TFIIf basal transcription factor heterodimer > subunit alpha
Oryza brachyantha, MapMan bin assignment (PLAZA 5.0)

Identifier: 15.3.3.4.1
Parent bin: RNA biosynthesis > RNA polymerase II-dependent transcription > transcription initiation > TFIIf basal transcription factor heterodimer

Genes assigned to this bin (2):
- LOC102704364 (transcription initiation factor IIF subunit alpha)
- OB03G20990
